Oceanobacillus jeddahense QA-1986 374

Carbohydrate-active enzymes of this genome, by CAZy family (locus or protein name [GenBank protein]).
Taxonomy ID: 1462527
Lineage: cellular organisms; Bacteria; Bacillati; Bacillota; Bacilli; Caryophanales; Bacillaceae; Oceanobacillus
Glycoside Hydrolases (GH) in 34 proteins; GlycosylTransferases (GT) in 21 proteins; Polysaccharide Lyases (PL) in 1 proteins; Carbohydrate Esterases (CE) in 7 proteins; Carbohydrate-Binding Modules (CBM) in 9 proteins

GH3 (4): NP439_01280 [UUI05449.1]; NP439_06105 (NagZ) [UUI04236.1]; NP439_20430 (NagZ) [UUI02379.1]; NP439_03240 [UUI03725.1]
GH4 (4): NP439_03015 [UUI03684.1]; NP439_13495 [UUI01081.1]; NP439_23945 [UUI05661.1]; NP439_03480 [UUI03769.1]
GH13 (6): NP439_03295 [UUI03736.1]; NP439_21710 [UUI02620.1]; NP439_11385 [UUI05200.1]; NP439_19340 [UUI02173.1]; NP439_03605 [UUI03791.1]; NP439_02845 (TreC) [UUI03651.1]
GH20 (2): NP439_22755 [UUI02819.1]; NP439_06100 [UUI04235.1]
GH23 (2): NP439_06550 [UUI05504.1]; NP439_22195 [UUI02714.1]
GH31 (1): NP439_24215 [UUI03095.1]
GH32 (3): NP439_03230 [UUI03723.1]; NP439_03305 [UUI03738.1]; NP439_22770 [UUI02822.1]
GH33 (1): NP439_23560 [UUI02969.1]
GH65 (2): NP439_15375 [UUI01430.1]; NP439_15380 [UUI01431.1]
GH73 (1): NP439_21310 [UUI02545.1]
GH109 (1): NP439_10030 [UUI04944.1]
GH170 (3): NP439_03075 [UUI03696.1]; NP439_20395 [UUI02373.1]; NP439_20445 [UUI02382.1]
GH171 (1): NP439_06135 [UUI05497.1]
GT2 (5): NP439_21415 [UUI02565.1]; NP439_10455 [UUI05022.1]; NP439_18475 [UUI02013.1]; NP439_21435 [UUI02569.1]; NP439_21420 [UUI02566.1]
GT4 (4): NP439_21095 [UUI02508.1]; NP439_21445 [UUI02571.1]; NP439_21440 [UUI02570.1]; NP439_12950 (BshA) [UUI00986.1]
GT5 (1): NP439_03595 (GlgA) [UUI03789.1]
GT28 (2): NP439_10285 [UUI05542.1]; NP439_10965 [UUI05119.1]
GT35 (1): NP439_03600 [UUI03790.1]
GT51 (4): NP439_12990 [UUI00994.1]; NP439_21935 [UUI02664.1]; NP439_17440 [UUI01820.1]; NP439_11305 [UUI05185.1]
GT119 (4): NP439_11400 (RodA) [UUI05203.1]; NP439_06030 [UUI04222.1]; NP439_16410 (SpovE) [UUI01626.1]; NP439_16590 (FtsW) [UUI01661.1]
PL9 (1): NP439_05345 (fragment) [UUI04112.1]
CE4 (4): NP439_10240 [UUI04983.1]; NP439_08600 (PdaA) [UUI04695.1]; NP439_01240 (PdaB) [UUI03373.1]; NP439_15720 [UUI01496.1]
CE9 (2): NP439_21000 [UUI02489.1]; NP439_21260 (NagA) [UUI02537.1]
CE14 (1): NP439_09460 [UUI04839.1]
CBM34+GH13 (1): NP439_19385 [UUI02182.1]
CBM48+GH13 (1): NP439_03575 (GlgB) [UUI03785.1]
CBM50 (4): NP439_02470 [UUI03580.1]; NP439_12170 (SafA) [UUI05346.1]; NP439_15295 (fragment) [UUI01415.1]; NP439_12050 (SpoviD) [UUI05323.1]
CBM50+CBM50 (1): NP439_22165 [UUI02709.1]
CBM50+CBM50+CBM50 (1): NP439_21265 [UUI02538.1]
CBM50+CBM50+GH18 (1): NP439_00145 [UUI03184.1]